Organism: Oryza sativa Indica Group
Source: PlantRegMap
Method: promoter scan with the factor's binding motif, no further support

Genes with the motif in their promoter (1818):
BGIOSGA000043, BGIOSGA000051, BGIOSGA000066, BGIOSGA000072, BGIOSGA000074, BGIOSGA000126, BGIOSGA000213, BGIOSGA000219, BGIOSGA000243, BGIOSGA000262, BGIOSGA000282, BGIOSGA000300, BGIOSGA000315, BGIOSGA000328, BGIOSGA000364, BGIOSGA000378, BGIOSGA000457, BGIOSGA000479, BGIOSGA000553, BGIOSGA000557, BGIOSGA000563, BGIOSGA000570, BGIOSGA000591, BGIOSGA000600, BGIOSGA000699,
BGIOSGA000739, BGIOSGA000769, BGIOSGA000804, BGIOSGA000811, BGIOSGA000836, BGIOSGA000856, BGIOSGA000865, BGIOSGA000879, BGIOSGA000914, BGIOSGA000933, BGIOSGA000951, BGIOSGA000953, BGIOSGA000997, BGIOSGA001042, BGIOSGA001074, BGIOSGA001077, BGIOSGA001078, BGIOSGA001096, BGIOSGA001101, BGIOSGA001126, BGIOSGA001160, BGIOSGA001179, BGIOSGA001181, BGIOSGA001182, BGIOSGA001200,
BGIOSGA001219, BGIOSGA001221, BGIOSGA001251, BGIOSGA001268, BGIOSGA001272, BGIOSGA001306, BGIOSGA001324, BGIOSGA001325, BGIOSGA001363, BGIOSGA001368, BGIOSGA001369, BGIOSGA001406, BGIOSGA001433, BGIOSGA001454, BGIOSGA001466, BGIOSGA001477, BGIOSGA001489, BGIOSGA001559, BGIOSGA001588, BGIOSGA001610, BGIOSGA001636, BGIOSGA001641, BGIOSGA001659, BGIOSGA001660, BGIOSGA001676,
BGIOSGA001739, BGIOSGA001740, BGIOSGA001775, BGIOSGA001806, BGIOSGA001814, BGIOSGA001860, BGIOSGA001917, BGIOSGA001933, BGIOSGA001935, BGIOSGA001965, BGIOSGA001981, BGIOSGA002004, BGIOSGA002007, BGIOSGA002009, BGIOSGA002020, BGIOSGA002049, BGIOSGA002053, BGIOSGA002080, BGIOSGA002087, BGIOSGA002113, BGIOSGA002160, BGIOSGA002167, BGIOSGA002192, BGIOSGA002202, BGIOSGA002203,
BGIOSGA002238, BGIOSGA002248, BGIOSGA002296, BGIOSGA002304, BGIOSGA002306, BGIOSGA002325, BGIOSGA002345, BGIOSGA002386, BGIOSGA002401, BGIOSGA002408, BGIOSGA002414, BGIOSGA002419, BGIOSGA002431, BGIOSGA002537, BGIOSGA002538, BGIOSGA002568, BGIOSGA002598, BGIOSGA002641, BGIOSGA002646, BGIOSGA002654, BGIOSGA002657, BGIOSGA002685, BGIOSGA002687, BGIOSGA002697, BGIOSGA002698,
BGIOSGA002732, BGIOSGA002761, BGIOSGA002781, BGIOSGA002807, BGIOSGA002848, BGIOSGA002852, BGIOSGA002853, BGIOSGA002857, BGIOSGA002906, BGIOSGA002937, BGIOSGA002944, BGIOSGA002949, BGIOSGA002951, BGIOSGA002999, BGIOSGA003014, BGIOSGA003072, BGIOSGA003101, BGIOSGA003103, BGIOSGA003108, BGIOSGA003109, BGIOSGA003111, BGIOSGA003123, BGIOSGA003159, BGIOSGA003222, BGIOSGA003233,
BGIOSGA003260, BGIOSGA003300, BGIOSGA003325, BGIOSGA003356, BGIOSGA003363, BGIOSGA003384, BGIOSGA003414, BGIOSGA003466, BGIOSGA003467, BGIOSGA003509, BGIOSGA003511, BGIOSGA003519, BGIOSGA003523, BGIOSGA003546, BGIOSGA003609, BGIOSGA003689, BGIOSGA003737, BGIOSGA003743, BGIOSGA003754, BGIOSGA003765, BGIOSGA003766, BGIOSGA003780, BGIOSGA003789, BGIOSGA003847, BGIOSGA003880,
BGIOSGA003881, BGIOSGA003903, BGIOSGA004003, BGIOSGA004060, BGIOSGA004085, BGIOSGA004107, BGIOSGA004125, BGIOSGA004139, BGIOSGA004143, BGIOSGA004156, BGIOSGA004164, BGIOSGA004171, BGIOSGA004173, BGIOSGA004186, BGIOSGA004195, BGIOSGA004213, BGIOSGA004233, BGIOSGA004240, BGIOSGA004260, BGIOSGA004271, BGIOSGA004282, BGIOSGA004295, BGIOSGA004333, BGIOSGA004375, BGIOSGA004389,
BGIOSGA004395, BGIOSGA004517, BGIOSGA004533, BGIOSGA004534, BGIOSGA004537, BGIOSGA004556, BGIOSGA004595, BGIOSGA004601, BGIOSGA004611, BGIOSGA004614, BGIOSGA004627, BGIOSGA004651, BGIOSGA004658, BGIOSGA004662, BGIOSGA004750, BGIOSGA004759, BGIOSGA004766, BGIOSGA004782, BGIOSGA004784, BGIOSGA004816, BGIOSGA004830, BGIOSGA004864, BGIOSGA004874, BGIOSGA004883, BGIOSGA004893,
BGIOSGA004909, BGIOSGA004921, BGIOSGA004923, BGIOSGA004936, BGIOSGA004952, BGIOSGA005027, BGIOSGA005031, BGIOSGA005033, BGIOSGA005061, BGIOSGA005077, BGIOSGA005079, BGIOSGA005083, BGIOSGA005141, BGIOSGA005149, BGIOSGA005150, BGIOSGA005155, BGIOSGA005167, BGIOSGA005176, BGIOSGA005183, BGIOSGA005209, BGIOSGA005279, BGIOSGA005302, BGIOSGA005356, BGIOSGA005381, BGIOSGA005398,
BGIOSGA005412, BGIOSGA005431, BGIOSGA005472, BGIOSGA005476, BGIOSGA005503, BGIOSGA005533, BGIOSGA005535, BGIOSGA005539, BGIOSGA005545, BGIOSGA005555, BGIOSGA005563, BGIOSGA005587, BGIOSGA005590, BGIOSGA005607, BGIOSGA005618, BGIOSGA005625, BGIOSGA005667, BGIOSGA005681, BGIOSGA005709, BGIOSGA005731, BGIOSGA005740, BGIOSGA005744, BGIOSGA005758, BGIOSGA005765, BGIOSGA005775,
BGIOSGA005803, BGIOSGA005809, BGIOSGA005811, BGIOSGA005828, BGIOSGA005851, BGIOSGA005864, BGIOSGA005866, BGIOSGA005882, BGIOSGA005918, BGIOSGA005954, BGIOSGA005980, BGIOSGA005984, BGIOSGA005990, BGIOSGA006097, BGIOSGA006101, BGIOSGA006115, BGIOSGA006191, BGIOSGA006200, BGIOSGA006243, BGIOSGA006248, BGIOSGA006262, BGIOSGA006272, BGIOSGA006282, BGIOSGA006326, BGIOSGA006376,
BGIOSGA006378, BGIOSGA006385, BGIOSGA006421, BGIOSGA006435, BGIOSGA006449, BGIOSGA006469, BGIOSGA006519, BGIOSGA006531, BGIOSGA006540, BGIOSGA006544, BGIOSGA006556, BGIOSGA006562, BGIOSGA006584, BGIOSGA006594, BGIOSGA006602, BGIOSGA006628, BGIOSGA006725, BGIOSGA006788, BGIOSGA006818, BGIOSGA006875, BGIOSGA006945, BGIOSGA006951, BGIOSGA006965, BGIOSGA006970, BGIOSGA006976,
BGIOSGA006995, BGIOSGA007013, BGIOSGA007026, BGIOSGA007035, BGIOSGA007039, BGIOSGA007050, BGIOSGA007051, BGIOSGA007068, BGIOSGA007069, BGIOSGA007080, BGIOSGA007089, BGIOSGA007105, BGIOSGA007119, BGIOSGA007123, BGIOSGA007129, BGIOSGA007135, BGIOSGA007223, BGIOSGA007270, BGIOSGA007271, BGIOSGA007277, BGIOSGA007289, BGIOSGA007332, BGIOSGA007353, BGIOSGA007390, BGIOSGA007440,
BGIOSGA007446, BGIOSGA007466, BGIOSGA007475, BGIOSGA007503, BGIOSGA007512, BGIOSGA007516, BGIOSGA007526, BGIOSGA007539, BGIOSGA007553, BGIOSGA007610, BGIOSGA007620, BGIOSGA007627, BGIOSGA007688, BGIOSGA007689, BGIOSGA007698, BGIOSGA007709, BGIOSGA007726, BGIOSGA007733, BGIOSGA007739, BGIOSGA007745, BGIOSGA007793, BGIOSGA007805, BGIOSGA007810, BGIOSGA007811, BGIOSGA007866,
BGIOSGA007880, BGIOSGA007882, BGIOSGA007973, BGIOSGA007977, BGIOSGA007991, BGIOSGA008021, BGIOSGA008051, BGIOSGA008062, BGIOSGA008090, BGIOSGA008092, BGIOSGA008105, BGIOSGA008129, BGIOSGA008153, BGIOSGA008165, BGIOSGA008172, BGIOSGA008185, BGIOSGA008200, BGIOSGA008206, BGIOSGA008250, BGIOSGA008263, BGIOSGA008265, BGIOSGA008294, BGIOSGA008311, BGIOSGA008312, BGIOSGA008393,
BGIOSGA008412, BGIOSGA008422, BGIOSGA008452, BGIOSGA008466, BGIOSGA008474, BGIOSGA008481, BGIOSGA008492, BGIOSGA008503, BGIOSGA008510, BGIOSGA008561, BGIOSGA008600, BGIOSGA008626, BGIOSGA008634, BGIOSGA008665, BGIOSGA008735, BGIOSGA008746, BGIOSGA008768, BGIOSGA008801, BGIOSGA008811, BGIOSGA008886, BGIOSGA008888, BGIOSGA008919, BGIOSGA008921, BGIOSGA008955, BGIOSGA009016,
BGIOSGA009017, BGIOSGA009064, BGIOSGA009072, BGIOSGA009095, BGIOSGA009103, BGIOSGA009119, BGIOSGA009126, BGIOSGA009156, BGIOSGA009158, BGIOSGA009164, BGIOSGA009174, BGIOSGA009182, BGIOSGA009197, BGIOSGA009209, BGIOSGA009220, BGIOSGA009234, BGIOSGA009263, BGIOSGA009299, BGIOSGA009301, BGIOSGA009386, BGIOSGA009428, BGIOSGA009461, BGIOSGA009467, BGIOSGA009472, BGIOSGA009474,
BGIOSGA009493, BGIOSGA009537, BGIOSGA009595, BGIOSGA009631, BGIOSGA009671, BGIOSGA009688, BGIOSGA009707, BGIOSGA009718, BGIOSGA009768, BGIOSGA009778, BGIOSGA009784, BGIOSGA009795, BGIOSGA009811, BGIOSGA009816, BGIOSGA009840, BGIOSGA009851, BGIOSGA009856, BGIOSGA009857, BGIOSGA009859, BGIOSGA009860, BGIOSGA009891, BGIOSGA009904, BGIOSGA009931, BGIOSGA009945, BGIOSGA010003,
BGIOSGA010004, BGIOSGA010010, BGIOSGA010012, BGIOSGA010037, BGIOSGA010086, BGIOSGA010098, BGIOSGA010205, BGIOSGA010210, BGIOSGA010244, BGIOSGA010260, BGIOSGA010263, BGIOSGA010278, BGIOSGA010350, BGIOSGA010353, BGIOSGA010361, BGIOSGA010411, BGIOSGA010522, BGIOSGA010523, BGIOSGA010525, BGIOSGA010607, BGIOSGA010641, BGIOSGA010652, BGIOSGA010662, BGIOSGA010677, BGIOSGA010712,
BGIOSGA010729, BGIOSGA010758, BGIOSGA010780, BGIOSGA010800, BGIOSGA010804, BGIOSGA010808, BGIOSGA010899, BGIOSGA010911, BGIOSGA010917, BGIOSGA010958, BGIOSGA010989, BGIOSGA010990, BGIOSGA011010, BGIOSGA011012, BGIOSGA011021, BGIOSGA011036, BGIOSGA011052, BGIOSGA011081, BGIOSGA011094, BGIOSGA011106, BGIOSGA011134, BGIOSGA011157, BGIOSGA011164, BGIOSGA011185, BGIOSGA011189,
BGIOSGA011207, BGIOSGA011225, BGIOSGA011227, BGIOSGA011237, BGIOSGA011264, BGIOSGA011282, BGIOSGA011287, BGIOSGA011291, BGIOSGA011301, BGIOSGA011331, BGIOSGA011366, BGIOSGA011401, BGIOSGA011424, BGIOSGA011523, BGIOSGA011533, BGIOSGA011541, BGIOSGA011544, BGIOSGA011629, BGIOSGA011666, BGIOSGA011680, BGIOSGA011681, BGIOSGA011699, BGIOSGA011735, BGIOSGA011788, BGIOSGA011808,
BGIOSGA011853, BGIOSGA011861, BGIOSGA011865, BGIOSGA011881, BGIOSGA011886, BGIOSGA011949, BGIOSGA011954, BGIOSGA011956, BGIOSGA011966, BGIOSGA011970, BGIOSGA011993, BGIOSGA011998, BGIOSGA012004, BGIOSGA012013, BGIOSGA012164, BGIOSGA012173, BGIOSGA012258, BGIOSGA012260, BGIOSGA012278, BGIOSGA012350, BGIOSGA012358, BGIOSGA012403, BGIOSGA012429, BGIOSGA012483, BGIOSGA012486,
BGIOSGA012499, BGIOSGA012511, BGIOSGA012512, BGIOSGA012558, BGIOSGA012561, BGIOSGA012618, BGIOSGA012652, BGIOSGA012656, BGIOSGA012685, BGIOSGA012693, BGIOSGA012694, BGIOSGA012697, BGIOSGA012778, BGIOSGA012789, BGIOSGA012828, BGIOSGA012891, BGIOSGA012922, BGIOSGA012935, BGIOSGA012937, BGIOSGA012949, BGIOSGA012975, BGIOSGA012976, BGIOSGA013011, BGIOSGA013012, BGIOSGA013032,
BGIOSGA013049, BGIOSGA013065, BGIOSGA013088, BGIOSGA013091, BGIOSGA013114, BGIOSGA013150, BGIOSGA013174, BGIOSGA013178, BGIOSGA013199, BGIOSGA013289, BGIOSGA013309, BGIOSGA013311, BGIOSGA013318, BGIOSGA013341, BGIOSGA013351, BGIOSGA013357, BGIOSGA013393, BGIOSGA013398, BGIOSGA013411, BGIOSGA013434, BGIOSGA013435, BGIOSGA013439, BGIOSGA013519, BGIOSGA013543, BGIOSGA013572,
BGIOSGA013589, BGIOSGA013595, BGIOSGA013616, BGIOSGA013647, BGIOSGA013660, BGIOSGA013686, BGIOSGA013695, BGIOSGA013743, BGIOSGA013771, BGIOSGA013781, BGIOSGA013783, BGIOSGA013808, BGIOSGA013858, BGIOSGA013866, BGIOSGA013883, BGIOSGA013884, BGIOSGA013886, BGIOSGA013932, BGIOSGA013945, BGIOSGA013971, BGIOSGA014050, BGIOSGA014081, BGIOSGA014126, BGIOSGA014131, BGIOSGA014171,
BGIOSGA014184, BGIOSGA014190, BGIOSGA014249, BGIOSGA014252, BGIOSGA014261, BGIOSGA014267, BGIOSGA014278, BGIOSGA014281, BGIOSGA014320, BGIOSGA014333, BGIOSGA014340, BGIOSGA014367, BGIOSGA014391, BGIOSGA014449, BGIOSGA014510, BGIOSGA014515, BGIOSGA014531, BGIOSGA014534, BGIOSGA014542, BGIOSGA014553, BGIOSGA014559, BGIOSGA014571, BGIOSGA014573, BGIOSGA014730, BGIOSGA014766,
BGIOSGA014775, BGIOSGA014790, BGIOSGA014792, BGIOSGA014810, BGIOSGA014814, BGIOSGA014863, BGIOSGA014875, BGIOSGA014891, BGIOSGA014908, BGIOSGA014926, BGIOSGA014934, BGIOSGA014984, BGIOSGA015030, BGIOSGA015039, BGIOSGA015066, BGIOSGA015090, BGIOSGA015094, BGIOSGA015115, BGIOSGA015137, BGIOSGA015188, BGIOSGA015195, BGIOSGA015270, BGIOSGA015283, BGIOSGA015292, BGIOSGA015309,
BGIOSGA015319, BGIOSGA015329, BGIOSGA015379, BGIOSGA015381, BGIOSGA015483, BGIOSGA015508, BGIOSGA015514, BGIOSGA015540, BGIOSGA015546, BGIOSGA015563, BGIOSGA015648, BGIOSGA015652, BGIOSGA015655, BGIOSGA015659, BGIOSGA015660, BGIOSGA015720, BGIOSGA015722, BGIOSGA015771, BGIOSGA015817, BGIOSGA015861, BGIOSGA015879, BGIOSGA015908, BGIOSGA015911, BGIOSGA015933, BGIOSGA015940,
BGIOSGA015957, BGIOSGA015968, BGIOSGA015971, BGIOSGA015978, BGIOSGA015984, BGIOSGA015988, BGIOSGA015990, BGIOSGA015998, BGIOSGA016006, BGIOSGA016039, BGIOSGA016041, BGIOSGA016055, BGIOSGA016066, BGIOSGA016086, BGIOSGA016092, BGIOSGA016113, BGIOSGA016157, BGIOSGA016176, BGIOSGA016184, BGIOSGA016190, BGIOSGA016205, BGIOSGA016232, BGIOSGA016284, BGIOSGA016312, BGIOSGA016431,
BGIOSGA016434, BGIOSGA016436, BGIOSGA016438, BGIOSGA016482, BGIOSGA016517, BGIOSGA016528, BGIOSGA016533, BGIOSGA016541, BGIOSGA016555, BGIOSGA016561, BGIOSGA016629, BGIOSGA016631, BGIOSGA016640, BGIOSGA016641, BGIOSGA016669, BGIOSGA016679, BGIOSGA016714, BGIOSGA016734, BGIOSGA016765, BGIOSGA016797, BGIOSGA016876, BGIOSGA016880, BGIOSGA016882, BGIOSGA016886, BGIOSGA016895,
BGIOSGA016950, BGIOSGA016955, BGIOSGA017004, BGIOSGA017016, BGIOSGA017028, BGIOSGA017092, BGIOSGA017118, BGIOSGA017124, BGIOSGA017157, BGIOSGA017183, BGIOSGA017255, BGIOSGA017297, BGIOSGA017335, BGIOSGA017360, BGIOSGA017389, BGIOSGA017422, BGIOSGA017433, BGIOSGA017435, BGIOSGA017455, BGIOSGA017460, BGIOSGA017468, BGIOSGA017473, BGIOSGA017494, BGIOSGA017504, BGIOSGA017530,
BGIOSGA017585, BGIOSGA017587, BGIOSGA017610, BGIOSGA017613, BGIOSGA017624, BGIOSGA017625, BGIOSGA017646, BGIOSGA017680, BGIOSGA017694, BGIOSGA017717, BGIOSGA017730, BGIOSGA017733, BGIOSGA017741, BGIOSGA017747, BGIOSGA017757, BGIOSGA017773, BGIOSGA017776, BGIOSGA017808, BGIOSGA017815, BGIOSGA017841, BGIOSGA017883, BGIOSGA017910, BGIOSGA017925, BGIOSGA017970, BGIOSGA017986,
BGIOSGA018054, BGIOSGA018058, BGIOSGA018072, BGIOSGA018074, BGIOSGA018087, BGIOSGA018118, BGIOSGA018133, BGIOSGA018137, BGIOSGA018234, BGIOSGA018335, BGIOSGA018373, BGIOSGA018402, BGIOSGA018407, BGIOSGA018424, BGIOSGA018431, BGIOSGA018433, BGIOSGA018436, BGIOSGA018437, BGIOSGA018504, BGIOSGA018535, BGIOSGA018562, BGIOSGA018568, BGIOSGA018581, BGIOSGA018588, BGIOSGA018602,
BGIOSGA018646, BGIOSGA018712, BGIOSGA018715, BGIOSGA018731, BGIOSGA018737, BGIOSGA018768, BGIOSGA018777, BGIOSGA018786, BGIOSGA018791, BGIOSGA018802, BGIOSGA018806, BGIOSGA018826, BGIOSGA018830, BGIOSGA018858, BGIOSGA018867, BGIOSGA018918, BGIOSGA018938, BGIOSGA018973, BGIOSGA018987, BGIOSGA019063, BGIOSGA019070, BGIOSGA019091, BGIOSGA019125, BGIOSGA019134, BGIOSGA019149,
BGIOSGA019150, BGIOSGA019152, BGIOSGA019153, BGIOSGA019185, BGIOSGA019210, BGIOSGA019232, BGIOSGA019295, BGIOSGA019308, BGIOSGA019317, BGIOSGA019318, BGIOSGA019319, BGIOSGA019342, BGIOSGA019343, BGIOSGA019346, BGIOSGA019443, BGIOSGA019490, BGIOSGA019503, BGIOSGA019515, BGIOSGA019521, BGIOSGA019522, BGIOSGA019527, BGIOSGA019586, BGIOSGA019599, BGIOSGA019639, BGIOSGA019650,
BGIOSGA019788, BGIOSGA019794, BGIOSGA019848, BGIOSGA019852, BGIOSGA019857, BGIOSGA019880, BGIOSGA019892, BGIOSGA019893, BGIOSGA020013, BGIOSGA020019, BGIOSGA020049, BGIOSGA020059, BGIOSGA020071, BGIOSGA020085, BGIOSGA020099, BGIOSGA020105, BGIOSGA020120, BGIOSGA020152, BGIOSGA020166, BGIOSGA020181, BGIOSGA020185, BGIOSGA020200, BGIOSGA020217, BGIOSGA020224, BGIOSGA020279,
BGIOSGA020288, BGIOSGA020295, BGIOSGA020331, BGIOSGA020398, BGIOSGA020408, BGIOSGA020413, BGIOSGA020416, BGIOSGA020423, BGIOSGA020470, BGIOSGA020499, BGIOSGA020504, BGIOSGA020536, BGIOSGA020543, BGIOSGA020608, BGIOSGA020620, BGIOSGA020654, BGIOSGA020658, BGIOSGA020684, BGIOSGA020709, BGIOSGA020715, BGIOSGA020737, BGIOSGA020747, BGIOSGA020765, BGIOSGA020776, BGIOSGA020780,
BGIOSGA020830, BGIOSGA020841, BGIOSGA020858, BGIOSGA020859, BGIOSGA020929, BGIOSGA020945, BGIOSGA020951, BGIOSGA020965, BGIOSGA020985, BGIOSGA021022, BGIOSGA021026, BGIOSGA021036, BGIOSGA021059, BGIOSGA021090, BGIOSGA021097, BGIOSGA021098, BGIOSGA021104, BGIOSGA021118, BGIOSGA021124, BGIOSGA021130, BGIOSGA021147, BGIOSGA021167, BGIOSGA021190, BGIOSGA021215, BGIOSGA021287,
BGIOSGA021292, BGIOSGA021303, BGIOSGA021317, BGIOSGA021319, BGIOSGA021339, BGIOSGA021411, BGIOSGA021412, BGIOSGA021494, BGIOSGA021498, BGIOSGA021569, BGIOSGA021577, BGIOSGA021579, BGIOSGA021598, BGIOSGA021602, BGIOSGA021606, BGIOSGA021607, BGIOSGA021625, BGIOSGA021639, BGIOSGA021685, BGIOSGA021686, BGIOSGA021735, BGIOSGA021782, BGIOSGA021836, BGIOSGA021927, BGIOSGA021938,
BGIOSGA021946, BGIOSGA021963, BGIOSGA022027, BGIOSGA022028, BGIOSGA022040, BGIOSGA022046, BGIOSGA022053, BGIOSGA022058, BGIOSGA022073, BGIOSGA022079, BGIOSGA022119, BGIOSGA022162, BGIOSGA022215, BGIOSGA022229, BGIOSGA022246, BGIOSGA022271, BGIOSGA022300, BGIOSGA022311, BGIOSGA022321, BGIOSGA022364, BGIOSGA022372, BGIOSGA022399, BGIOSGA022405, BGIOSGA022414, BGIOSGA022429,
BGIOSGA022435, BGIOSGA022455, BGIOSGA022479, BGIOSGA022493, BGIOSGA022521, BGIOSGA022530, BGIOSGA022565, BGIOSGA022578, BGIOSGA022601, BGIOSGA022631, BGIOSGA022633, BGIOSGA022757, BGIOSGA022791, BGIOSGA022795, BGIOSGA022855, BGIOSGA022860, BGIOSGA022929, BGIOSGA022960, BGIOSGA022972, BGIOSGA022974, BGIOSGA023059, BGIOSGA023060, BGIOSGA023062, BGIOSGA023063, BGIOSGA023107,
BGIOSGA023111, BGIOSGA023112, BGIOSGA023140, BGIOSGA023183, BGIOSGA023191, BGIOSGA023196, BGIOSGA023228, BGIOSGA023229, BGIOSGA023247, BGIOSGA023303, BGIOSGA023308, BGIOSGA023335, BGIOSGA023336, BGIOSGA023344, BGIOSGA023377, BGIOSGA023383, BGIOSGA023410, BGIOSGA023411, BGIOSGA023444, BGIOSGA023452, BGIOSGA023516, BGIOSGA023581, BGIOSGA023625, BGIOSGA023657, BGIOSGA023733,
BGIOSGA023782, BGIOSGA023794, BGIOSGA023799, BGIOSGA023811, BGIOSGA023814, BGIOSGA023815, BGIOSGA023826, BGIOSGA023846, BGIOSGA023853, BGIOSGA023925, BGIOSGA023928, BGIOSGA023944, BGIOSGA023946, BGIOSGA023992, BGIOSGA024016, BGIOSGA024036, BGIOSGA024057, BGIOSGA024060, BGIOSGA024075, BGIOSGA024093, BGIOSGA024171, BGIOSGA024172, BGIOSGA024173, BGIOSGA024183, BGIOSGA024207,
BGIOSGA024273, BGIOSGA024299, BGIOSGA024339, BGIOSGA024369, BGIOSGA024371, BGIOSGA024373, BGIOSGA024379, BGIOSGA024431, BGIOSGA024439, BGIOSGA024471, BGIOSGA024476, BGIOSGA024483, BGIOSGA024490, BGIOSGA024527, BGIOSGA024537, BGIOSGA024556, BGIOSGA024559, BGIOSGA024600, BGIOSGA024685, BGIOSGA024688, BGIOSGA024709, BGIOSGA024713, BGIOSGA024716, BGIOSGA024768, BGIOSGA024772,
BGIOSGA024780, BGIOSGA024834, BGIOSGA024865, BGIOSGA024916, BGIOSGA024934, BGIOSGA024971, BGIOSGA024989, BGIOSGA025011, BGIOSGA025041, BGIOSGA025063, BGIOSGA025075, BGIOSGA025085, BGIOSGA025126, BGIOSGA025136, BGIOSGA025140, BGIOSGA025153, BGIOSGA025178, BGIOSGA025200, BGIOSGA025248, BGIOSGA025249, BGIOSGA025260, BGIOSGA025272, BGIOSGA025342, BGIOSGA025353, BGIOSGA025364,
BGIOSGA025385, BGIOSGA025408, BGIOSGA025420, BGIOSGA025422, BGIOSGA025424, BGIOSGA025444, BGIOSGA025456, BGIOSGA025466, BGIOSGA025474, BGIOSGA025479, BGIOSGA025480, BGIOSGA025507, BGIOSGA025518, BGIOSGA025528, BGIOSGA025536, BGIOSGA025581, BGIOSGA025597, BGIOSGA025619, BGIOSGA025672, BGIOSGA025684, BGIOSGA025708, BGIOSGA025765, BGIOSGA025770, BGIOSGA025786, BGIOSGA025809,
BGIOSGA025857, BGIOSGA025872, BGIOSGA025880, BGIOSGA025881, BGIOSGA025888, BGIOSGA025923, BGIOSGA025945, BGIOSGA025956, BGIOSGA025957, BGIOSGA025960, BGIOSGA025970, BGIOSGA026011, BGIOSGA026043, BGIOSGA026075, BGIOSGA026076, BGIOSGA026081, BGIOSGA026120, BGIOSGA026156, BGIOSGA026167, BGIOSGA026205, BGIOSGA026289, BGIOSGA026292, BGIOSGA026330, BGIOSGA026341, BGIOSGA026358,
BGIOSGA026359, BGIOSGA026361, BGIOSGA026396, BGIOSGA026446, BGIOSGA026516, BGIOSGA026520, BGIOSGA026522, BGIOSGA026530, BGIOSGA026559, BGIOSGA026570, BGIOSGA026575, BGIOSGA026585, BGIOSGA026590, BGIOSGA026641, BGIOSGA026646, BGIOSGA026661, BGIOSGA026670, BGIOSGA026691, BGIOSGA026710, BGIOSGA026720, BGIOSGA026747, BGIOSGA026793, BGIOSGA026810, BGIOSGA026816, BGIOSGA026866,
BGIOSGA026877, BGIOSGA026883, BGIOSGA026886, BGIOSGA026894, BGIOSGA026943, BGIOSGA026994, BGIOSGA027017, BGIOSGA027031, BGIOSGA027039, BGIOSGA027045, BGIOSGA027088, BGIOSGA027126, BGIOSGA027127, BGIOSGA027129, BGIOSGA027138, BGIOSGA027144, BGIOSGA027148, BGIOSGA027196, BGIOSGA027201, BGIOSGA027241, BGIOSGA027327, BGIOSGA027328, BGIOSGA027336, BGIOSGA027408, BGIOSGA027429,
BGIOSGA027438, BGIOSGA027502, BGIOSGA027606, BGIOSGA027625, BGIOSGA027650, BGIOSGA027651, BGIOSGA027672, BGIOSGA027686, BGIOSGA027753, BGIOSGA027763, BGIOSGA027765, BGIOSGA027769, BGIOSGA027773, BGIOSGA027777, BGIOSGA027779, BGIOSGA027798, BGIOSGA027799, BGIOSGA027822, BGIOSGA027840, BGIOSGA027872, BGIOSGA027876, BGIOSGA027880, BGIOSGA027888, BGIOSGA027891, BGIOSGA027905,
BGIOSGA027930, BGIOSGA027943, BGIOSGA027987, BGIOSGA027991, BGIOSGA028017, BGIOSGA028025, BGIOSGA028034, BGIOSGA028053, BGIOSGA028089, BGIOSGA028094, BGIOSGA028109, BGIOSGA028120, BGIOSGA028131, BGIOSGA028154, BGIOSGA028156, BGIOSGA028198, BGIOSGA028225, BGIOSGA028248, BGIOSGA028267, BGIOSGA028297, BGIOSGA028300, BGIOSGA028321, BGIOSGA028382, BGIOSGA028388, BGIOSGA028396,
BGIOSGA028413, BGIOSGA028422, BGIOSGA028441, BGIOSGA028459, BGIOSGA028462, BGIOSGA028484, BGIOSGA028498, BGIOSGA028510, BGIOSGA028527, BGIOSGA028530, BGIOSGA028541, BGIOSGA028542, BGIOSGA028563, BGIOSGA028586, BGIOSGA028587, BGIOSGA028588, BGIOSGA028595, BGIOSGA028605, BGIOSGA028614, BGIOSGA028618, BGIOSGA028626, BGIOSGA028636, BGIOSGA028638, BGIOSGA028664, BGIOSGA028677,
BGIOSGA028689, BGIOSGA028707, BGIOSGA028710, BGIOSGA028713, BGIOSGA028732, BGIOSGA028782, BGIOSGA028783, BGIOSGA028791, BGIOSGA028814, BGIOSGA028839, BGIOSGA028841, BGIOSGA028868, BGIOSGA028916, BGIOSGA028917, BGIOSGA028926, BGIOSGA028927, BGIOSGA028928, BGIOSGA028945, BGIOSGA028946, BGIOSGA028981, BGIOSGA028998, BGIOSGA029005, BGIOSGA029016, BGIOSGA029021, BGIOSGA029045,
BGIOSGA029090, BGIOSGA029120, BGIOSGA029121, BGIOSGA029124, BGIOSGA029149, BGIOSGA029190, BGIOSGA029237, BGIOSGA029243, BGIOSGA029244, BGIOSGA029247, BGIOSGA029250, BGIOSGA029258, BGIOSGA029260, BGIOSGA029275, BGIOSGA029276, BGIOSGA029321, BGIOSGA029331, BGIOSGA029347, BGIOSGA029348, BGIOSGA029360, BGIOSGA029375, BGIOSGA029425, BGIOSGA029507, BGIOSGA029528, BGIOSGA029539,
BGIOSGA029552, BGIOSGA029565, BGIOSGA029579, BGIOSGA029585, BGIOSGA029626, BGIOSGA029732, BGIOSGA029736, BGIOSGA029741, BGIOSGA029743, BGIOSGA029750, BGIOSGA029785, BGIOSGA029831, BGIOSGA029835, BGIOSGA029838, BGIOSGA029849, BGIOSGA029860, BGIOSGA029887, BGIOSGA029950, BGIOSGA029963, BGIOSGA030002, BGIOSGA030029, BGIOSGA030049, BGIOSGA030060, BGIOSGA030077, BGIOSGA030088,
BGIOSGA030112, BGIOSGA030121, BGIOSGA030124, BGIOSGA030166, BGIOSGA030168, BGIOSGA030191, BGIOSGA030218, BGIOSGA030334, BGIOSGA030336, BGIOSGA030360, BGIOSGA030367, BGIOSGA030396, BGIOSGA030413, BGIOSGA030420, BGIOSGA030455, BGIOSGA030471, BGIOSGA030475, BGIOSGA030523, BGIOSGA030556, BGIOSGA030562, BGIOSGA030726, BGIOSGA030728, BGIOSGA030736, BGIOSGA030761, BGIOSGA030776,
BGIOSGA030796, BGIOSGA030817, BGIOSGA030841, BGIOSGA030884, BGIOSGA030902, BGIOSGA030936, BGIOSGA030944, BGIOSGA031017, BGIOSGA031071, BGIOSGA031083, BGIOSGA031084, BGIOSGA031104, BGIOSGA031148, BGIOSGA031171, BGIOSGA031173, BGIOSGA031195, BGIOSGA031197, BGIOSGA031198, BGIOSGA031204, BGIOSGA031220, BGIOSGA031246, BGIOSGA031253, BGIOSGA031275, BGIOSGA031282, BGIOSGA031294,
BGIOSGA031296, BGIOSGA031316, BGIOSGA031338, BGIOSGA031349, BGIOSGA031355, BGIOSGA031394, BGIOSGA031397, BGIOSGA031466, BGIOSGA031483, BGIOSGA031538, BGIOSGA031546, BGIOSGA031563, BGIOSGA031615, BGIOSGA031628, BGIOSGA031631, BGIOSGA031655, BGIOSGA031660, BGIOSGA031671, BGIOSGA031694, BGIOSGA031697, BGIOSGA031709, BGIOSGA031729, BGIOSGA031740, BGIOSGA031750, BGIOSGA031754,
BGIOSGA031756, BGIOSGA031758, BGIOSGA031794, BGIOSGA031802, BGIOSGA031852, BGIOSGA031853, BGIOSGA031873, BGIOSGA031895, BGIOSGA031918, BGIOSGA031930, BGIOSGA031973, BGIOSGA031977, BGIOSGA032031, BGIOSGA032050, BGIOSGA032059, BGIOSGA032068, BGIOSGA032080, BGIOSGA032112, BGIOSGA032123, BGIOSGA032129, BGIOSGA032137, BGIOSGA032157, BGIOSGA032188, BGIOSGA032191, BGIOSGA032208,
BGIOSGA032209, BGIOSGA032238, BGIOSGA032263, BGIOSGA032269, BGIOSGA032275, BGIOSGA032285, BGIOSGA032309, BGIOSGA032312, BGIOSGA032316, BGIOSGA032318, BGIOSGA032344, BGIOSGA032347, BGIOSGA032383, BGIOSGA032384, BGIOSGA032396, BGIOSGA032435, BGIOSGA032437, BGIOSGA032454, BGIOSGA032455, BGIOSGA032460, BGIOSGA032475, BGIOSGA032534, BGIOSGA032574, BGIOSGA032610, BGIOSGA032629,
BGIOSGA032632, BGIOSGA032648, BGIOSGA032658, BGIOSGA032665, BGIOSGA032672, BGIOSGA032675, BGIOSGA032702, BGIOSGA032713, BGIOSGA032714, BGIOSGA032721, BGIOSGA032732, BGIOSGA032761, BGIOSGA032772, BGIOSGA032776, BGIOSGA032781, BGIOSGA032801, BGIOSGA032809, BGIOSGA032819, BGIOSGA032820, BGIOSGA032932, BGIOSGA033026, BGIOSGA033061, BGIOSGA033096, BGIOSGA033110, BGIOSGA033133,
BGIOSGA033210, BGIOSGA033221, BGIOSGA033231, BGIOSGA033236, BGIOSGA033240, BGIOSGA033312, BGIOSGA033319, BGIOSGA033346, BGIOSGA033352, BGIOSGA033393, BGIOSGA033405, BGIOSGA033421, BGIOSGA033443, BGIOSGA033446, BGIOSGA033457, BGIOSGA033464, BGIOSGA033485, BGIOSGA033518, BGIOSGA033530, BGIOSGA033536, BGIOSGA033587, BGIOSGA033591, BGIOSGA033594, BGIOSGA033601, BGIOSGA033602,
BGIOSGA033610, BGIOSGA033630, BGIOSGA033699, BGIOSGA033802, BGIOSGA033810, BGIOSGA033813, BGIOSGA033817, BGIOSGA033829, BGIOSGA033886, BGIOSGA033909, BGIOSGA033982, BGIOSGA033998, BGIOSGA034027, BGIOSGA034068, BGIOSGA034141, BGIOSGA034149, BGIOSGA034200, BGIOSGA034257, BGIOSGA034266, BGIOSGA034275, BGIOSGA034298, BGIOSGA034305, BGIOSGA034357, BGIOSGA034392, BGIOSGA034401,
BGIOSGA034422, BGIOSGA034461, BGIOSGA034488, BGIOSGA034525, BGIOSGA034569, BGIOSGA034577, BGIOSGA034604, BGIOSGA034607, BGIOSGA034618, BGIOSGA034627, BGIOSGA034646, BGIOSGA034691, BGIOSGA034696, BGIOSGA034711, BGIOSGA034721, BGIOSGA034761, BGIOSGA034782, BGIOSGA034787, BGIOSGA034816, BGIOSGA034824, BGIOSGA034826, BGIOSGA034843, BGIOSGA034857, BGIOSGA034890, BGIOSGA034893,
BGIOSGA034913, BGIOSGA034914, BGIOSGA034920, BGIOSGA034946, BGIOSGA034978, BGIOSGA034989, BGIOSGA035036, BGIOSGA035049, BGIOSGA035253, BGIOSGA035284, BGIOSGA035292, BGIOSGA035311, BGIOSGA035340, BGIOSGA035359, BGIOSGA035371, BGIOSGA035421, BGIOSGA035422, BGIOSGA035447, BGIOSGA035449, BGIOSGA035508, BGIOSGA035516, BGIOSGA035533, BGIOSGA035539, BGIOSGA035553, BGIOSGA035561,
BGIOSGA035562, BGIOSGA035575, BGIOSGA035588, BGIOSGA035622, BGIOSGA035624, BGIOSGA035626, BGIOSGA035681, BGIOSGA035694, BGIOSGA035703, BGIOSGA035747, BGIOSGA035750, BGIOSGA035777, BGIOSGA035802, BGIOSGA035817, BGIOSGA035849, BGIOSGA035859, BGIOSGA035878, BGIOSGA035883, BGIOSGA035888, BGIOSGA035892, BGIOSGA036003, BGIOSGA036034, BGIOSGA036051, BGIOSGA036090, BGIOSGA036112,
BGIOSGA036118, BGIOSGA036146, BGIOSGA036151, BGIOSGA036156, BGIOSGA036189, BGIOSGA036295, BGIOSGA036303, BGIOSGA036318, BGIOSGA036341, BGIOSGA036343, BGIOSGA036357, BGIOSGA036359, BGIOSGA036375, BGIOSGA036419, BGIOSGA036471, BGIOSGA036502, BGIOSGA036526, BGIOSGA036544, BGIOSGA036547, BGIOSGA036579, BGIOSGA036590, BGIOSGA036595, BGIOSGA036602, BGIOSGA036605, BGIOSGA036624,
BGIOSGA036625, BGIOSGA036668, BGIOSGA036685, BGIOSGA036688, BGIOSGA036700, BGIOSGA036752, BGIOSGA036761, BGIOSGA036762, BGIOSGA036765, BGIOSGA036773, BGIOSGA036782, BGIOSGA036805, BGIOSGA036813, BGIOSGA036847, BGIOSGA036874, BGIOSGA036927, BGIOSGA036929, BGIOSGA036938, BGIOSGA036948, BGIOSGA036956, BGIOSGA036994, BGIOSGA036999, BGIOSGA037003, BGIOSGA037015, BGIOSGA037042,
BGIOSGA037054, BGIOSGA037065, BGIOSGA037070, BGIOSGA037169, BGIOSGA037176, BGIOSGA037180, BGIOSGA037183, BGIOSGA037300, BGIOSGA037335, BGIOSGA037376, BGIOSGA037412, BGIOSGA037415, BGIOSGA037445, BGIOSGA037449, BGIOSGA037475, BGIOSGA037601, BGIOSGA037612, BGIOSGA037637, BGIOSGA037662, BGIOSGA037690, BGIOSGA037711, BGIOSGA037721, BGIOSGA037755, BGIOSGA037799, BGIOSGA037806,
BGIOSGA037810, BGIOSGA037876, BGIOSGA037878, BGIOSGA037895, BGIOSGA037927, BGIOSGA037974, BGIOSGA037979, BGIOSGA037991, BGIOSGA038063, BGIOSGA038104, BGIOSGA038134, BGIOSGA038137, BGIOSGA038140, BGIOSGA038155, BGIOSGA038201, BGIOSGA038215, BGIOSGA038294, BGIOSGA038372, BGIOSGA038380, BGIOSGA038478, BGIOSGA038503, BGIOSGA038524, BGIOSGA038561, BGIOSGA038611, BGIOSGA038638,
BGIOSGA038643, BGIOSGA038679, BGIOSGA038711, BGIOSGA038715, BGIOSGA038731, BGIOSGA038869, BGIOSGA038926, BGIOSGA038927, BGIOSGA038984, BGIOSGA039009, BGIOSGA039059, BGIOSGA039153, BGIOSGA039158, BGIOSGA039177, BGIOSGA039234, BGIOSGA039316, BGIOSGA039475, BGIOSGA039482, BGIOSGA039508, BGIOSGA039535, BGIOSGA039614, BGIOSGA039627, BGIOSGA039823, BGIOSGA039904, BGIOSGA039959,
BGIOSGA039970, BGIOSGA039992, BGIOSGA040011, BGIOSGA040093, BGIOSGA040121, BGIOSGA040251, BGIOSGA040397, BGIOSGA040405, BGIOSGA040444, BGIOSGA040476, BGIOSGA040499, BGIOSGA040521, BGIOSGA040525, BGIOSGA040551, BGIOSGA040596, BGIOSGA040621, BGIOSGA040696, BGIOSGA040703

Regulon: BGIOSGA037707 targets
